Betaine biosynthesis via choline pathway in Rhizobium rosettiformans

Class: Amine and polyamine biosynthesis. Proteins placed by automatic annotation (unreviewed entries).

Sub-pathway: betaine from betaine aldehyde
Step 1 of 1: betaine-aldehyde dehydrogenase (EC 1.2.1.8). Genes: betB (HNR26_000455, A0A7W8HM57)
  betaine aldehyde + NAD(+) + H2O = glycine betaine + NADH + 2 H(+) [RHEA:15305]
Step 1 of 1: betaine-aldehyde dehydrogenase (EC 1.2.1.8); choline dehydrogenase (EC 1.1.99.1). Genes: betA (HNR26_000456, A0A7W8HNI8)
  betaine aldehyde + NAD(+) + H2O = glycine betaine + NADH + 2 H(+) [RHEA:15305]
  choline + A = betaine aldehyde + AH2 [RHEA:17433]

Not placed at a step:
Other members. Genes: betI (HNR26_000454, A0A7W8HN38)
